A KEGG organism pathway
Organism: Corynebacterium aquilae (Prokaryotes > Bacteria > Actinomycetota > Corynebacterium)
Genes are placed on KEGG's reference pathway by orthology. The organism may not use every step.

Reaction sequence 1 (genes listed for only part of it)
1) Lycopene <=> gamma-Carotene (R05341, EC 5.5.1.19). Catalysed by lycopene beta-cyclase: CAQU_06595.
2) gamma-Carotene <=> beta-Carotene (R03824, EC 5.5.1.19). Catalysed by lycopene beta-cyclase: CAQU_06595.
3) beta-Carotene => beta-Cryptoxanthin. Reaction R07558. No gene is listed for this step.
4) beta-Cryptoxanthin => Zeaxanthin. Reaction R07559. No gene is listed for this step.

Further reactions
* Geranylgeranyl diphosphate => Prephytoene diphosphate. 2 Geranylgeranyl diphosphate <=> Diphosphate + Prephytoene diphosphate (R02065, EC 2.5.1.32). Catalysed by 15-cis-phytoene synthase: CAQU_09165.
* Prephytoene diphosphate => 15-cis-Phytoene. Prephytoene diphosphate <=> Diphosphate + 15-cis-Phytoene (R04218, EC 2.5.1.32). Catalysed by 15-cis-phytoene synthase: CAQU_09165.
* delta-Carotene <=> alpha-Carotene (R06962, EC 5.5.1.19). Catalysed by lycopene beta-cyclase: CAQU_06595.
* Prephytoene diphosphate => 15-cis-Phytoene. Prephytoene diphosphate <=> all-trans-Phytoene + Diphosphate (R07270, EC 2.5.1.32). Catalysed by 15-cis-phytoene synthase: CAQU_09165.
* all-trans-Neurosporene <=> beta-Zeacarotene (R04801, EC 5.5.1.19). Catalysed by lycopene beta-cyclase: CAQU_06595.
* beta-Zeacarotene <=> 7,8-Dihydro-beta-carotene (R07856, EC 5.5.1.19). Catalysed by lycopene beta-cyclase: CAQU_06595.

This pathway is Carotenoid biosynthesis - Corynebacterium aquilae.
KEGG pathway caqu00906
Class: Metabolism > Metabolism of terpenoids and polyketides
